L-threonine degradation via oxydo-reductase pathway in Polyangium fumosum

Class: Amino-acid degradation. Proteins placed by automatic annotation (unreviewed entries).

Sub-pathway: glycine from L-threonine
Step 2 of 2: glycine C-acetyltransferase (EC 2.3.1.29). Genes: kbl (E8A74_18405, A0A4U1JBK6)
  glycine + acetyl-CoA = (2S)-2-amino-3-oxobutanoate + CoA [RHEA:20736]
